Organism: Debaryomyces hansenii CBS767. Proteins placed by automatic annotation (unreviewed entries).

Member: alcohol oxidase (EC 1.1.3.13). Genes: DEHA2E04268g (Q6BQL4)
  a primary alcohol + O2 = an aldehyde + H2O2 [RHEA:19829]

Pathway: methane degradation (energy metabolism) in Debaryomyces hansenii CBS767.
